Organism: Glycine max
Source: MapMan bin assignment (MapMan store resource 533)

Genes assigned to this bin (2):
- LOC100499667 (uncharacterized LOC100499667)
- LOC100306098 (uncharacterized LOC100306098)

MapMan bin: RNA biosynthesis > DNA-dependent RNA polymerase complexes > RNA polymerase IV complex > subunit NRPD5
Identifier: 15.1.4.5
Parent bin: RNA biosynthesis > DNA-dependent RNA polymerase complexes > RNA polymerase IV complex
